Histidine metabolism in Magnetococcus marinus MC 1
Subsystem of EMBL GEMs Magnetococcus marinus MC 1, a genome-scale metabolic model of Magnetococcus marinus MC 1. It holds 11 reactions and 14 genes.
The model file names no subsystems; reactions are grouped by the subsystem or pathway that their identifiers have in BiGG, VMH, KEGG or MetaCyc, so a group may be only a fragment of its pathway.

- Allantoate + H2O <=> (-)-Ureidoglycolate + Urea in the cytosol. Allantoate amidinohydrolase  reversible (EC 3.5.3.4), no gene assigned.
- ATP + Alpha-D-Ribose 5-phosphate <=> AMP + H+ + 5-Phospho-alpha-D-ribose 1-diphosphate in the cytosol. Phosphoribosylpyrophosphate synthetase (EC 2.7.6.1), encoded by WP_011712499.1.
- ATP + 5-Phospho-alpha-D-ribose 1-diphosphate => Diphosphate + 1-(5-Phosphoribosyl)-ATP in the cytosol. ATP phosphoribosyltransferase (EC 2.4.2.17), encoded by WP_011714747.1.
- H2O + 1-(5-Phosphoribosyl)-ATP => H+ + Diphosphate + 1-(5-Phosphoribosyl)-AMP in the cytosol. Phosphoribosyl-ATP pyrophosphatase (EC 3.6.1.31), encoded by WP_011714711.1.
- H2O + 1-(5-Phosphoribosyl)-AMP => 1-(5-Phosphoribosyl)-5-[(5-phosphoribosylamino)methylideneamino]imidazole-4-carboxamide in the cytosol. Phosphoribosyl-AMP cyclohydrolase (EC 3.5.4.19), encoded by WP_011714710.1.
- 1-(5-Phosphoribosyl)-5-[(5-phosphoribosylamino)methylideneamino]imidazole-4-carboxamide <=> 5-[(5-phospho-1-deoxyribulos-1-ylamino)methylideneamino]-1-(5-phosphoribosyl)imidazole-4-carboxamide in the cytosol. 1-(5-phosphoribosyl)-5-[(5-phosphoribosylamino)methylideneamino)imidazole-4-carboxamide isomerase (EC 5.3.1.16), encoded by WP_011714708.1.
- L-Glutamine + 5-[(5-phospho-1-deoxyribulos-1-ylamino)methylideneamino]-1-(5-phosphoribosyl)imidazole-4-carboxamide => 5-Amino-1-(5-Phospho-D-ribosyl)imidazole-4-carboxamide + D-erythro-1-(Imidazol-4-yl)glycerol 3-phosphate + L-Glutamate + H+ in the cytosol. Imidazole-glycerol-3-phosphate synthase (EC 4.1.3.-), encoded by WP_011714041.1 or WP_011714047.1 or (WP_011714494.1 and WP_011714709.1).
- D-erythro-1-(Imidazol-4-yl)glycerol 3-phosphate => H2O + 3-(Imidazol-4-yl)-2-oxopropyl phosphate in the cytosol. Imidazoleglycerol-phosphate dehydratase (EC 4.2.1.19), encoded by WP_011714493.1.
- L-Glutamate + 3-(Imidazol-4-yl)-2-oxopropyl phosphate => 2-Oxoglutarate + L-Histidinol phosphate in the cytosol. Histidinol-phosphate transaminase (EC 2.6.1.9), encoded by WP_011715135.1.
- H2O + L-Histidinol phosphate => L-Histidinol + Phosphate in the cytosol. Histidinol-phosphatase (EC 3.1.3.15), encoded by WP_011713214.1 or WP_011714835.1.
- H2O + L-Histidinol + 2 NAD+ => 3 H+ + L-Histidine + 2 NADH in the cytosol. Histidinol dehydrogenase (EC 1.1.1.23), encoded by WP_011712886.1.

Genes: WP_011714747.1, WP_011712886.1, WP_011713214.1, WP_011714835.1, WP_011715135.1, WP_011714041.1, WP_011714047.1, WP_011714494.1, WP_011714709.1, WP_011714493.1, WP_011714710.1, WP_011714711.1, WP_011714708.1, WP_011712499.1